Organism: Carica papaya
Source: MapMan bin assignment (PLAZA 5.0)

Substrate adaptor of SCF ubiquitin ligase (4):
Cpa.g.sc27.130, Cpa.g.sc827.1, Cpa.g.sc9.171, Cpa.g.sc70.88

Transcriptional repressor (22):
Cpa.g.sc57.24, Cpa.g.c44394, Cpa.g.sc52.94, Cpa.g.sc59.6, Cpa.g.sc65.69, Cpa.g.c35052, Cpa.g.sc58.37, Cpa.g.sc946.4, Cpa.g.sc129.23, Cpa.g.sc23.159, Cpa.g.sc233.11, Cpa.g.sc10.173, Cpa.g.sc57.25, Cpa.g.sc87.29, Cpa.g.sc1346.4, Cpa.g.sc58.36, Cpa.g.sc23.62, Cpa.g.sc12.32, Cpa.g.sc2282.1, Cpa.g.sc1476.1, Cpa.g.sc217.3, Cpa.g.sc52.93

Transcriptional co-repressor (3):
Cpa.g.sc10.139, Cpa.g.sc46.27, Cpa.g.sc48.124

MapMan bin: Phytohormone action > auxin > perception and signal transduction
Identifier: 11.2.2
Parent bin: Phytohormone action > auxin
Child terms with annotated genes: Phytohormone action > auxin > perception and signal transduction > substrate adaptor of SCF ubiquitin ligase (TIR1/AFB) (4); Phytohormone action > auxin > perception and signal transduction > transcriptional repressor (IAA/AUX) (22); Phytohormone action > auxin > perception and signal transduction > transcriptional co-repressor (TPL/TPR) (3)
